A KEGG organism pathway
Organism: Enhydra lutris kenyoni (northern sea otter) (Eukaryotes > Animals > Mammals > Carnivora)
Genes are placed on KEGG's reference pathway by orthology. The organism may not use every step.

Interactions and regulation (reference wiring, genes placed by orthology)
- Key: -> activation, -| inhibition, => induced expression, =| repressed expression, --- binding, -+- dissociation, ..> indirect effect, -/- lost interaction, ... state change.
- Endoxifen -| 111158708 [ESR1]/111162581 [ESR2]
- Fulvestrant (JAN/USP/INN) -| 111158708 [ESR1]/111162581 [ESR2]
- Estradiol-17beta -/- 111158708 [ESR1]/111162581 [ESR2]
- 111158708 [ESR1]/111162581 [ESR2] --- 111141850 [NCOA3] group (111141850 [NCOA3], 111151572 [MED1], 111153520 [CARM1], 111162382 [CARM1])
- Estradiol-17beta -> GPER1
- GPER1 -> 111141312 [GNAS]/111141614 [GNAS]
- 111141312 [GNAS]/111141614 [GNAS] -> 111141563 [SRC]; ADCY3 group (ADCY3, 111157054 [ADCY1], 111153427 [ADCY2], 111162403 [ADCY4], 111155044 [ADCY5], 111157825 [ADCY6], 111157326 [ADCY7], 111146667 [ADCY8], 111156133 [ADCY9])
- 111141563 [SRC] -> 111157340 [MMP2]/111141396 [MMP9]
- 111157340 [MMP2]/111141396 [MMP9] -> 111141144 [HBEGF]
- 111141144 [HBEGF] -> 111141144 [HBEGF]
- 111141144 [HBEGF] -> 111157042 [EGFR]
- 111157042 [EGFR] -> 111138866 [SHC1] group (111138866 [SHC1], 111161808 [SHC2], 111153623 [SHC3], 111162137 [SHC4]); 111147545 [PIK3CA_B_D] group (111147545 [PIK3CA_B_D], 111154641 [PIK3CA_B_D], 111155003 [PIK3CA_B_D], 111143470 [PIK3R1_2_3], 111143790 [PIK3R1_2_3], 111155224 [PIK3R1_2_3])
- 111138866 [SHC1] group -> 111160411 [GRB2]
- 111160411 [GRB2] -> 111158354 [SOS]/111160889 [SOS]
- 111158354 [SOS]/111160889 [SOS] -> 111140316 [HRAS]/111159984 [KRAS]/111143238 [NRAS]
- 111140316 [HRAS]/111159984 [KRAS]/111143238 [NRAS] -> 111150582 [ARAF]/111151941 [BRAF]/111144322 [RAF1]
- 111150582 [ARAF]/111151941 [BRAF]/111144322 [RAF1] -> 111153158 [MAP2K1]/111161815 [MAP2K2] (phosphorylation)
- 111153158 [MAP2K1]/111161815 [MAP2K2] -> 111142759 [ERK]/111162236 [ERK] (phosphorylation)
- 111142759 [ERK]/111162236 [ERK] -> JUN; FOS (phosphorylation)
- 111147545 [PIK3CA_B_D] group -> 111148765 [AKT]/111150885 [AKT]/111161374 [AKT] (indirect effect)
- 111148765 [AKT]/111150885 [AKT]/111161374 [AKT] -> 111154883 [MTOR] (indirect effect)
- 111154883 [MTOR] -> 111149588 [RPS6KB]/111151757 [RPS6KB]
- 111149588 [RPS6KB]/111151757 [RPS6KB] -> 111141850 [NCOA3] group; 111158708 [ESR1]/111162581 [ESR2]; FOS/JUN/111157856 [SP1] (phosphorylation)
- 111141850 [NCOA3] group --- FOS/JUN/111157856 [SP1]
- ADCY3 group -> 3',5'-Cyclic AMP
- 3',5'-Cyclic AMP -> 111143399 [PKA]/111162516 [PKA]
- 111143399 [PKA]/111162516 [PKA] -| 111150582 [ARAF]/111151941 [BRAF]/111144322 [RAF1] (phosphorylation)
- 111143399 [PKA]/111162516 [PKA] -> 111158708 [ESR1]/111162581 [ESR2]; 111141850 [NCOA3] group; FOS/JUN/111157856 [SP1]; 111149588 [RPS6KB]/111151757 [RPS6KB] (phosphorylation)
- 111158708 [ESR1]/111162581 [ESR2] --- 111139473 [NCOR1]
- 111142036 [IGF1]/111142293 [IGF1] -> 111152643 [IGF1R]
- 111152643 [IGF1R] -> 111138866 [SHC1] group; 111147545 [PIK3CA_B_D] group
- GPER1 --- 111146744 [PTK2]; 111141563 [SRC]
- 111146744 [PTK2] --- 111141563 [SRC]
- 111146744 [PTK2] -> 111147545 [PIK3CA_B_D] group
- Tamoxifen (INN) -> GPER1
- 111151268 [ERBB2] -> 111138866 [SHC1] group; 111147545 [PIK3CA_B_D] group
- 111141850 [NCOA3] group --- 111141563 [SRC]
- 111141563 [SRC] -> 111158708 [ESR1]/111162581 [ESR2]; 111141850 [NCOA3] group; FOS/JUN/111157856 [SP1] (phosphorylation)
- 111152183 [P38] group (111152183 [P38], 111152267 [P38], 111157625 [P38], 111157628 [P38]) -> 111158708 [ESR1]/111162581 [ESR2]; 111141850 [NCOA3] group; FOS/JUN/111157856 [SP1] (phosphorylation)
- JAG1/JAG2 -> NOTCH1 group (NOTCH1, NOTCH2, NOTCH3, NOTCH4)
- BCL2 -| 111160657 [BAX]; 111149975 [BAD]; 111157654 [BIK]
- 111144860 [JNK]/111154016 [JNK]/111158897 [JNK] -> 111158708 [ESR1]/111162581 [ESR2]; 111141850 [NCOA3] group; FOS/JUN/111157856 [SP1] (phosphorylation)
- 111142120 [MDM2] -| 111161133 [TP53]
- 111161133 [TP53] -> 111159871 [CDKN2A]; 111143151 [CDKN2C]; 111147618 [CDKN1A]; 111142072 [CDKN1B]/111142115 [CDKN1B]
- 111147618 [CDKN1A] -| 111160230 [CDK4]
- 111160230 [CDK4] -| 111146911 [RB1]
- 111146911 [RB1] -| 111141556 [transcription factor E2F1]/111154729 [transcription factor E2F2]/111138625 [transcription factor E2F3]
- 111159871 [CDKN2A] -| 111160230 [CDK4]
- 111142072 [CDKN1B]/111142115 [CDKN1B] -| 111160230 [CDK4]
- 111143151 [CDKN2C] -| 111160230 [CDK4]
- 111149458 [CCND1] -> 111160230 [CDK4]
- 111158683 [DLL]/111161567 [DLL]/111161598 [DLL] -> NOTCH1 group

Genes
- 111147545: phosphatidylinositol 4,5-bisphosphate 3-kinase catalytic subunit alpha isoform [K00922; EC 2.7.1.153]
- 111154641: phosphatidylinositol 4,5-bisphosphate 3-kinase catalytic subunit delta isoform isoform X1 [K00922; EC 2.7.1.153]
- 111155003: LOW QUALITY PROTEIN: phosphatidylinositol 4,5-bisphosphate 3-kinase catalytic subunit beta isoform [K00922; EC 2.7.1.153]
- 111157340: 72 kDa type IV collagenase [K01398; EC 3.4.24.24]
- 111141396: matrix metalloproteinase-9 [K01403; EC 3.4.24.35]
- 111160230: cyclin-dependent kinase 4 [K02089; EC 2.7.11.22]
- 111149975: Bcl-2-antagonist of cell death [K02158]
- 111160657: apoptosis regulator BAX isoform X1 [K02159]
- BCL2 (111154217): apoptosis regulator Bcl-2 [K02161]
- NOTCH1 (111145671): Notch 1 [K02599]
- 111143470: phosphoinositide-3-kinase regulatory subunit alpha/beta/delta [K02649]
- 111143790: phosphoinositide-3-kinase regulatory subunit alpha/beta/delta [K02649]
- 111155224: phosphoinositide-3-kinase regulatory subunit alpha/beta/delta [K02649]
- 111140316: GTPase HRas isoform X1 [K02833]
- 111158354: son of sevenless [K03099]
- 111160889: son of sevenless [K03099]
- GPER1 (111145647): G-protein coupled estrogen receptor 1 [K04246]
- 111143399: cAMP-dependent protein kinase catalytic subunit beta isoform X1 [K04345; EC 2.7.11.11]
- 111162516: cAMP-dependent protein kinase catalytic subunit alpha isoform X1 [K04345; EC 2.7.11.11]
- 111157042: epidermal growth factor receptor isoform X1 [K04361; EC 2.7.10.1]
- 111160411: growth factor receptor-bound protein 2 [K04364]
- 111151941: serine/threonine-protein kinase B-raf isoform X1 [K04365; EC 2.7.11.1]
- 111144322: RAF proto-oncogene serine/threonine-protein kinase isoform X1 [K04366; EC 2.7.11.1]
- 111153158: dual specificity mitogen-activated protein kinase kinase 1 [K04368; EC 2.7.12.2]
- 111161815: dual specificity mitogen-activated protein kinase kinase 2 [K04369; EC 2.7.12.2]
- 111142759: mitogen-activated protein kinase 1 [K04371; EC 2.7.11.24]
- 111162236: LOW QUALITY PROTEIN: mitogen-activated protein kinase 3 [K04371; EC 2.7.11.24]
- FOS (111148602): proto-oncogene protein c-fos [K04379]
- 111144860: mitogen-activated protein kinase 8 [K04440; EC 2.7.11.24]
- 111154016: mitogen-activated protein kinase 10 isoform X1 [K04440; EC 2.7.11.24]
- 111158897: mitogen-activated protein kinase 9 isoform X1 [K04440; EC 2.7.11.24]
- 111152183: mitogen-activated protein kinase 14 isoform X1 [K04441; EC 2.7.11.24]
- 111152267: mitogen-activated protein kinase 13 [K04441; EC 2.7.11.24]
- 111157625: mitogen-activated protein kinase 11 isoform X1 [K04441; EC 2.7.11.24]
- 111157628: mitogen-activated protein kinase 12 isoform X1 [K04441; EC 2.7.11.24]
- JUN (111143174): transcription factor AP-1 [K04448]
- 111161133: cellular tumor antigen p53 [K04451]
- 111148765: RAC-alpha serine/threonine-protein kinase isoform X1 [K04456; EC 2.7.11.1]
- 111150885: RAC-gamma serine/threonine-protein kinase isoform X1 [K04456; EC 2.7.11.1]
- 111161374: RAC-beta serine/threonine-protein kinase [K04456; EC 2.7.11.1]
- 111149458: G1/S-specific cyclin-D1 [K04503]
- 111141312: neuroendocrine secretory protein 55 [K04632]
- 111141614: LOW QUALITY PROTEIN: guanine nucleotide-binding protein G(s) subunit alpha isoforms XLas [K04632]
- 111139473: nuclear receptor corepressor 1 isoform X1 [K04650]
- 111157856: transcription factor Sp1 [K04684]
- 111149588: ribosomal protein S6 kinase beta-2 isoform X1 [K04688; EC 2.7.11.1]
- 111151757: ribosomal protein S6 kinase beta-1 isoform X1 [K04688; EC 2.7.11.1]
- 111151268: receptor tyrosine-protein kinase erbB-2 isoform X1 [K05083; EC 2.7.10.1]
- 111152643: insulin-like growth factor 1 receptor [K05087; EC 2.7.10.1]
- 111142036: insulin-like growth factor I isoform X1 [K05459]
- 111142293: insulin-like growth factor I [K05459]
- 111142692: bile salt export pump isoform X1 [K05664]
- 111141563: proto-oncogene tyrosine-protein kinase Src [K05704; EC 2.7.10.2]
- 111146744: focal adhesion kinase 1 isoform X1 [K05725; EC 2.7.10.2]
- 111153520: histone-arginine methyltransferase CARM1-like [K05931; EC 2.1.1.319]
- 111162382: histone-arginine methyltransferase CARM1 [K05931; EC 2.1.1.319]
- 111158683: delta [K06051]
- 111161567: delta [K06051]
- 111161598: delta [K06051]
- JAG1 (111141735): jagged-1 [K06052]
- 111138866: SHC-transforming protein 1 [K06279]
- 111146911: retinoblastoma-associated protein [K06618]
- 111138625: transcription factor E2F3 [K06620]
- 111159871: cyclin-dependent kinase inhibitor 2A [K06621]
- 111143151: cyclin-dependent kinase inhibitor 2C [K06622]
- 111142072: cyclin-dependent kinase inhibitor 1B [K06624]
- 111142115: cyclin-dependent kinase inhibitor 1B [K06624]
- 111147618: cyclin-dependent kinase inhibitor 1A [K06625]
- 111142120: E3 ubiquitin-protein ligase Mdm2 isoform X1 [K06643; EC 2.3.2.27]
- 111154883: serine/threonine-protein kinase mTOR [K07203; EC 2.7.11.1]
- 111159984: GTPase KRas isoform X1 [K07827]
- 111143238: GTPase NRas [K07828]
- 111157054: adenylate cyclase type 1 [K08041; EC 4.6.1.1]
- 111153427: adenylate cyclase type 2 [K08042; EC 4.6.1.1]
- ADCY3 (111154044): adenylate cyclase type 3 isoform X1 [K08043; EC 4.6.1.1]
- 111162403: adenylate cyclase type 4 isoform X1 [K08044; EC 4.6.1.1]
- 111155044: adenylate cyclase type 5 [K08045; EC 4.6.1.1]
- 111157825: adenylate cyclase type 6 [K08046; EC 4.6.1.1]
- 111157326: adenylate cyclase type 7 isoform X1 [K08047; EC 4.6.1.1]
- 111146667: adenylate cyclase type 8 [K08048; EC 4.6.1.1]
- 111156133: adenylate cyclase type 9 [K08049; EC 4.6.1.1]
- 111141144: heparin-binding EGF-like growth factor [K08523]
- 111158708: estrogen receptor isoform X1 [K08550]
- 111162581: estrogen receptor beta isoform X1 [K08551]
- 111150582: serine/threonine-protein kinase A-Raf isoform X1 [K08845; EC 2.7.11.1]
- 111154729: transcription factor E2F2 [K09389]
- 111141850: nuclear receptor coactivator 3 isoform X1 [K11256; EC 2.3.1.48]
- 111151572: mediator of RNA polymerase II transcription subunit 1 [K15144]
- 111161808: SHC-transforming protein 2 [K17447]
- 111153623: SHC-transforming protein 3 [K17448]
- 111162137: SHC-transforming protein 4 [K17449]
- 111141556: transcription factor E2F1 [K17454]
- 111157654: Bcl-2-interacting killer [K18452]
- NOTCH2 (111142867): Notch 2 [K20994]
- NOTCH3 (111143932): Notch 3 [K20995]
- NOTCH4 (111152233): Notch 4 [K20996]
- JAG2 (111148619): jagged-2 [K21635]

The pathway described above: Endocrine resistance - Enhydra lutris kenyoni (northern sea otter)
KEGG pathway elk01522
Class: Human Diseases > Drug resistance: antineoplastic
